Protein glycosylation in Phytophthora aleatoria

Class: Protein modification. Proteins placed by automatic annotation (unreviewed entries).

Member: dolichyl-diphosphooligosaccharide--protein glycotransferase (EC 2.4.99.18). Genes: JG688_00000459 (A0A8J5IYX3), JG688_00004133 (A0A8J5J282)
  a di-trans,poly-cis-dolichyl diphosphooligosaccharide + L-asparaginyl-[protein] = N(4)-(oligosaccharide-(1->4)-N-acetyl-beta-D-glucosaminyl-(1->4)-N-acetyl-beta-D-glucosaminyl)-L-asparaginyl-[protein] + a di-trans,poly-cis-dolichyl diphosphate + H(+) [RHEA:22980]
Other members. Genes: JG688_00010754 (A0A8J5IPG4), JG688_00006031 (A0A8J5J025), JG688_00002692 (A0A8J5J0F2), JG688_00008043 (A0A8J5J7D1), JG688_00007257 (A0A8J5J9Y1), JG688_00004996 (A0A8J5JA09), JG688_00005756 (A0A8J5M6C0), JG688_00005692 (A0A8J5MA52), JG688_00000397 (A0A8J5MDX5), JG688_00013141 (A0A8J5MEH7)
